Coenzyme A biosynthesis in Pseudohaliea rubra DSM 19751

Class: Cofactor biosynthesis. Proteins placed by automatic annotation (unreviewed entries).

Sub-pathway: CoA from (R)-pantothenate
Step 1 of 5: pantothenate kinase (EC 2.7.1.33). Genes: coaX (HRUBRA_02455, A0A095WW94)
  (R)-pantothenate + ATP = (R)-4'-phosphopantothenate + ADP + H(+) [RHEA:16373]
Step 3 of 5: phosphopantothenoylcysteine decarboxylase (EC 4.1.1.36); phosphopantothenate--cysteine ligase (CTP) (EC 6.3.2.5). Genes: coaBC (HRUBRA_01212, A0A095VSZ0)
  N-[(R)-4-phosphopantothenoyl]-L-cysteine + H(+) = (R)-4'-phosphopantetheine + CO2 [RHEA:16793]
  (R)-4'-phosphopantothenate + L-cysteine + CTP = N-[(R)-4-phosphopantothenoyl]-L-cysteine + CMP + diphosphate + H(+) [RHEA:19397]
Step 4 of 5: pantetheine-phosphate adenylyltransferase (EC 2.7.7.3). Genes: coaD (HRUBRA_01218, A0A095WZZ3)
  (R)-4'-phosphopantetheine + ATP + H(+) = 3'-dephospho-CoA + diphosphate [RHEA:19801]
Step 5 of 5: dephospho-CoA kinase (EC 2.7.1.24). Genes: coaE (HRUBRA_00080, A0A095VW78)
  3'-dephospho-CoA + ATP = ADP + CoA + H(+) [RHEA:18245]
